Organism: Buttiauxella izardii. Proteins placed by automatic annotation (unreviewed entries).

Sub-pathway: CMP-3-deoxy-D-manno-octulosonate from 3-deoxy-D-manno-octulosonate and CTP
Step 1 of 1: 3-deoxy-manno-octulosonate cytidylyltransferase (EC 2.7.7.38). Genes: kdsB (D6029_12965, A0A3A5JWW9)
  3-deoxy-alpha-D-manno-oct-2-ulosonate + CTP = CMP-3-deoxy-beta-D-manno-octulosonate + diphosphate [RHEA:23448]

Pathway: CMP-3-deoxy-D-manno-octulosonate biosynthesis (nucleotide-sugar biosynthesis) in Buttiauxella izardii.
